# RNA biosynthesis > RNA polymerase II-dependent transcription > RNA polymerase-II phosphorylation/dephosphorylation > CTDK-I protein kinase complex

Organism: Carpinus fangiana
Source: MapMan bin assignment (PLAZA 5.0)

RNA biosynthesis > RNA polymerase II-dependent transcription > RNA polymerase-II phosphorylation/dephosphorylation > CTDK-I protein kinase complex > catalytic component CDKC-1/CTK1 (1):
Cfa002654

RNA biosynthesis > RNA polymerase II-dependent transcription > RNA polymerase-II phosphorylation/dephosphorylation > CTDK-I protein kinase complex > T-class cyclin regulatory component (1):
- Cfa000744

Identifier: 15.3.2.1
Parent bin: RNA biosynthesis > RNA polymerase II-dependent transcription > RNA polymerase-II phosphorylation/dephosphorylation
Child terms with annotated genes: RNA biosynthesis > RNA polymerase II-dependent transcription > RNA polymerase-II phosphorylation/dephosphorylation > CTDK-I protein kinase complex > catalytic component CDKC-1/CTK1 (1); RNA biosynthesis > RNA polymerase II-dependent transcription > RNA polymerase-II phosphorylation/dephosphorylation > CTDK-I protein kinase complex > T-class cyclin regulatory component (1)
